AGORA2 Borkfalkia ceftriaxoniphila HDS1380: Glutamate metabolism
Organism: Borkfalkia ceftriaxoniphila HDS1380
5 reactions and 7 genes.

- D-Glutamate <-> L-glutamate in the cytosol. glutamate racemase (EC 5.1.1.3), encoded by Candidatus_Borkfalki_ceftriaxoniphila_HDS1380.RAST.CDS.1889.
- ATP + L-glutamate + Ammonium -> ADP + L-glutamine + H+ + phosphate in the cytosol. Glutamine Synthetase (EC 6.3.1.2), encoded by Candidatus_Borkfalki_ceftriaxoniphila_HDS1380.RAST.CDS.1667 or Candidatus_Borkfalki_ceftriaxoniphila_HDS1380.RAST.CDS.1953.
- L-glutamine + H2O -> L-glutamate + Ammonium in the cytosol. glutaminase (EC 1.4.1.13, 1.4.7.1, 3.5.1.2, 3.5.1.38, 4.3.3.6, 6.3.4.2, 6.3.5.2, 6.3.5.4, 6.3.5.5), encoded by Candidatus_Borkfalki_ceftriaxoniphila_HDS1380.RAST.CDS.1866.
- L-glutamate + H2O + NADP+ <-> 2-Oxoglutarate + H+ + NADPH + Ammonium in the cytosol. glutamate dehydrogenase (NADP) (EC 1.4.1.4), encoded by Candidatus_Borkfalki_ceftriaxoniphila_HDS1380.RAST.CDS.1773.
- 2 L-glutamate + NADP+ <-> 2-Oxoglutarate + L-glutamine + H+ + NADPH in the cytosol. L-Glutamate:NADP+ oxidoreductase (transaminating) (EC 1.4.1.13), encoded by Candidatus_Borkfalki_ceftriaxoniphila_HDS1380.RAST.CDS.418 and Candidatus_Borkfalki_ceftriaxoniphila_HDS1380.RAST.CDS.1950.

Genes: Candidatus_Borkfalki_ceftriaxoniphila_HDS1380.RAST.CDS.1667, Candidatus_Borkfalki_ceftriaxoniphila_HDS1380.RAST.CDS.1953, Candidatus_Borkfalki_ceftriaxoniphila_HDS1380.RAST.CDS.1773, Candidatus_Borkfalki_ceftriaxoniphila_HDS1380.RAST.CDS.1866, Candidatus_Borkfalki_ceftriaxoniphila_HDS1380.RAST.CDS.418, Candidatus_Borkfalki_ceftriaxoniphila_HDS1380.RAST.CDS.1950, Candidatus_Borkfalki_ceftriaxoniphila_HDS1380.RAST.CDS.1889